# Cysteine and methionine metabolism - Persicobacter psychrovividus
KEGG pathway ppsv00270
Organism: Persicobacter psychrovividus (Prokaryotes > Bacteria > Bacteroidota > Persicobacter)
Projected from a reference pathway through KEGG orthologs, so not all of it need apply to this organism.
Class: Metabolism > Amino acid metabolism

Cysteine biosynthesis, serine => cysteine (module M00021, complete in this genome):
(1) L-Serine <=> O-Acetyl-L-serine. L-Serine + Acetyl-CoA <=> O-Acetyl-L-serine + CoA (R00586, EC 2.3.1.30). Catalysed by serine O-acetyltransferase: PEPS_01130.
(2) O-Acetyl-L-serine + Hydrogen sulfide => L-Cysteine. O-Acetyl-L-serine + Hydrogen sulfide <=> L-Cysteine + Acetate (R00897, EC 2.5.1.47). Catalysed by cysteine synthase: cysK (PEPS_26770).

Methionine biosynthesis, aspartate => homoserine => methionine (module M00017, partly present):
(1) L-Aspartate => 4-Phospho-L-aspartate. ATP + L-Aspartate <=> ADP + 4-Phospho-L-aspartate (R00480, EC 2.7.2.4). Catalysed by aspartate kinase: PEPS_02150, lysC (PEPS_20470); bifunctional aspartokinase / homoserine dehydrogenase 1: thrA (PEPS_00420).
(2) 4-Phospho-L-aspartate => L-Aspartate 4-semialdehyde. L-Aspartate 4-semialdehyde + Orthophosphate + NADP+ <=> 4-Phospho-L-aspartate + NADPH + H+ (R02291, EC 1.2.1.11). Catalysed by aspartate-semialdehyde dehydrogenase: asd (PEPS_24310).
(3) L-Aspartate 4-semialdehyde <=> L-Homoserine. L-Homoserine + NAD+ <=> L-Aspartate 4-semialdehyde + NADH + H+ (R01773, EC 1.1.1.3). Catalysed by bifunctional aspartokinase / homoserine dehydrogenase 1: thrA. Alternatively: L-Homoserine + NADP+ <=> L-Aspartate 4-semialdehyde + NADPH + H+ (R01775, EC 1.1.1.3). Catalysed by bifunctional aspartokinase / homoserine dehydrogenase 1: thrA.
(4) L-Homoserine <=> O-Succinyl-L-homoserine. Succinyl-CoA + L-Homoserine <=> CoA + O-Succinyl-L-homoserine (R01777, EC 2.3.1.46). Catalysed by homoserine O-acetyltransferase/O-succinyltransferase: metX (PEPS_01960).
(5) O-Succinyl-L-homoserine => L-Cystathionine. Reaction R03260. No gene is listed for this step.
(6) From the product of step 3: L-Homoserine => O-Phospho-L-homoserine. ATP + L-Homoserine <=> ADP + O-Phospho-L-homoserine (R01771, EC 2.7.1.39). Catalysed by homoserine kinase: thrB (PEPS_00430).
(7) O-Phospho-L-homoserine => L-Cystathionine. Reaction R13363. No gene is listed for this step.
(8) L-Cystathionine => L-Homocysteine. L-Cystathionine + H2O <=> L-Homocysteine + Ammonia + Pyruvate (R01286, EC 4.4.1.13). Catalysed by cysteine-S-conjugate beta-lyase: PEPS_26840; cysteine-S-conjugate beta-lyase: patB (PEPS_38090).
(9) L-Homocysteine => L-Methionine. 5-Methyltetrahydrofolate + L-Homocysteine <=> Tetrahydrofolate + L-Methionine (R00946, EC 2.1.1.13). Catalysed by 5-methyltetrahydrofolate--homocysteine methyltransferase: PEPS_21630.

Methionine degradation (module M00035, partly present):
(1) L-Methionine => S-Adenosyl-L-methionine. Orthophosphate + Diphosphate + S-Adenosyl-L-methionine <=> ATP + L-Methionine + H2O (R00177, EC 2.5.1.6). Catalysed by S-adenosylmethionine synthetase: metK (PEPS_02910).
(2) S-Adenosyl-L-methionine => S-Adenosyl-L-homocysteine. Reaction R04858. No gene is listed for this step.
(3) S-Adenosyl-L-homocysteine => L-Homocysteine. S-Adenosyl-L-homocysteine + H2O <=> Adenosine + L-Homocysteine (R00192, EC 3.13.2.1). Catalysed by adenosylhomocysteinase: ahcY (PEPS_03580).
(4) L-Serine + L-Homocysteine => L-Cystathionine. L-Serine + L-Homocysteine <=> L-Cystathionine + H2O (R01290, EC 4.2.1.22). Catalysed by cystathionine beta-synthase: cysB (PEPS_39700).

Further reactions:
* S-Adenosyl-L-methionine => S-Adenosylmethioninamine. S-Adenosyl-L-methionine + H+ <=> S-Adenosylmethioninamine + CO2 (R00178, EC 4.1.1.50). Catalysed by S-adenosylmethionine decarboxylase: speH (PEPS_40670).
* S-Adenosylmethioninamine => 5'-Methylthioadenosine. S-Adenosylmethioninamine + Putrescine <=> 5'-Methylthioadenosine + Spermidine (R01920, EC 2.5.1.16). Catalysed by spermidine synthase: speE2 (PEPS_13080).
* 5'-Methylthioadenosine => 5-Methylthio-D-ribose. 5'-Methylthioadenosine + H2O <=> Adenine + 5-Methylthio-D-ribose (R01401, EC 3.2.2.9). Catalysed by adenosylhomocysteine nucleosidase: PEPS_22630, PEPS_32530.
* S-Adenosyl-L-homocysteine => S-Ribosyl-L-homocysteine. S-Adenosyl-L-homocysteine + H2O <=> S-Ribosyl-L-homocysteine + Adenine (R00194, EC 3.2.2.9). Catalysed by adenosylhomocysteine nucleosidase: PEPS_22630, PEPS_32530.
* Methanethiol => L-Methionine. O-Acetyl-L-homoserine + Methanethiol <=> L-Methionine + Acetate (R00651, EC 2.5.1.49). Catalysed by O-acetylhomoserine (thiol)-lyase: cysD_1 (PEPS_01970).
* L-Homoserine => O-Acetyl-L-homoserine. Acetyl-CoA + L-Homoserine <=> CoA + O-Acetyl-L-homoserine (R01776, EC 2.3.1.31). Catalysed by homoserine O-acetyltransferase/O-succinyltransferase: metX.
* O-Acetyl-L-homoserine => L-Homocysteine. O-Acetyl-L-homoserine + Hydrogen sulfide <=> L-Homocysteine + Acetate (R01287, EC 2.5.1.49). Catalysed by O-acetylhomoserine (thiol)-lyase: cysD_1.
* O-Acetyl-L-homoserine => L-Homocysteine. O-Acetyl-L-homoserine + Thiosulfate + Thioredoxin + H+ <=> L-Homocysteine + Sulfite + Thioredoxin disulfide + Acetate (R02026). Catalysed by O-acetylhomoserine (thiol)-lyase: cysD_1.
* 2-Oxobutanoate <=> (S)-2-Aminobutanoate. (S)-2-Aminobutanoate + 2-Oxoglutarate <=> 2-Oxobutanoate + L-Glutamate (R10991, EC 2.6.1.42). Catalysed by branched-chain amino acid aminotransferase: ilvK (PEPS_06030), PEPS_15920.
* (S)-2-Aminobutanoate => gamma-L-Glutamyl-L-2-aminobutyrate. ATP + L-Glutamate + (S)-2-Aminobutanoate <=> ADP + Orthophosphate + gamma-L-Glutamyl-L-2-aminobutyrate (R10993, EC 6.3.2.2). Catalysed by glutamate---cysteine ligase: gshAB (PEPS_25490).
* O-Succinyl-L-homoserine => L-Homocysteine. O-Succinyl-L-homoserine + Hydrogen sulfide <=> L-Homocysteine + Succinate (R01288, EC 2.5.1.-). Catalysed by O-succinylhomoserine sulfhydrylase: metZ (PEPS_17240).
* L-Cysteine <=> Pyruvate. L-Cysteine + H2O <=> Hydrogen sulfide + Pyruvate + Ammonia (R00782, EC 4.4.1.13). Catalysed by cysteine-S-conjugate beta-lyase: PEPS_26840; cysteine-S-conjugate beta-lyase: patB.
* 3-Sulfino-L-alanine => 3-Sulfinylpyruvate. 3-Sulfino-L-alanine + 2-Oxoglutarate <=> 3-Sulfinylpyruvate + L-Glutamate (R02619, EC 2.6.1.1). Catalysed by aspartate aminotransferase: aspC1 (PEPS_03510).
* Mercaptopyruvate => Pyruvate. Mercaptopyruvate + Thioredoxin <=> Hydrogen sulfide + Pyruvate + Thioredoxin disulfide (R03105, EC 2.8.1.2). Catalysed by thiosulfate/3-mercaptopyruvate sulfurtransferase: PEPS_29880.
* L-Cysteine <=> Mercaptopyruvate. L-Cysteine + 2-Oxoglutarate <=> Mercaptopyruvate + Glutamate (R00896, EC 2.6.1.1). Catalysed by aspartate aminotransferase: aspC1.
* L-Cysteate <=> 3-Sulfopyruvate. L-Cysteate + 2-Oxoglutarate <=> 3-Sulfopyruvate + L-Glutamate (R02433, EC 2.6.1.1). Catalysed by aspartate aminotransferase: aspC1.
* L-Cystine => Thiocysteine. L-Cystine + H2O <=> Pyruvate + Ammonia + Thiocysteine (R02408, EC 4.4.1.13). Catalysed by cysteine-S-conjugate beta-lyase: PEPS_26840; cysteine-S-conjugate beta-lyase: patB.
* L-Serine => Dehydroalanine. L-Serine <=> Dehydroalanine + H2O (R00590, EC 4.3.1.17). Catalysed by L-serine dehydratase: sdaAB (PEPS_15910), sdhA (PEPS_24460).
* O-Phospho-L-serine <=> 3-Phosphonooxypyruvate. O-Phospho-L-serine + 2-Oxoglutarate <=> 3-Phosphonooxypyruvate + L-Glutamate (R04173, EC 2.6.1.52). Catalysed by phosphoserine aminotransferase: serC (PEPS_15550).
* 3-Phosphonooxypyruvate <=> 3-Phospho-D-glycerate. 3-Phospho-D-glycerate + NAD+ <=> 3-Phosphonooxypyruvate + NADH + H+ (R01513, EC 1.1.1.95). Catalysed by D-3-phosphoglycerate dehydrogenase / 2-oxoglutarate reductase: PEPS_08580, PEPS_15450.
* O-Phospho-L-serine => L-Cysteine. O-Phospho-L-serine + Hydrogen sulfide <=> L-Cysteine + Orthophosphate (R07274, EC 2.5.1.47). Catalysed by cysteine synthase: cysK.
* O-Acetyl-L-serine => S-Sulfo-L-cysteine. O-Acetyl-L-serine + Thiosulfate <=> S-Sulfo-L-cysteine + Acetate (R03132, EC 2.5.1.144). Catalysed by S-sulfo-L-cysteine synthase (O-acetyl-L-serine-dependent): cysM (PEPS_10070).
* L-Methionine S-oxide => L-Methionine. L-Methionine + Thioredoxin disulfide + H2O <=> L-Methionine S-oxide + Thioredoxin (R02025, EC 1.8.4.14). Catalysed by L-methionine (R)-S-oxide reductase: PEPS_04030.
* (2R)-3-Sulfolactate <=> 3-Sulfopyruvate. (2R)-3-Sulfolactate + NAD+ <=> 3-Sulfopyruvate + NADH + H+ (R07136, EC 1.1.1.37). Catalysed by malate dehydrogenase: mdh (PEPS_25610).

Modules complete in this genome:
* Cysteine biosynthesis, serine => cysteine (M00021)
